methylerythritol phosphate pathway

Organism: Solanum tuberosum
Source: PotatoCyc_SGN Gramene table (computationally predicted pathway/genome database)

Identifier: NONMEVIPP-PWY
Synonyms: nonmevalonate isopentenyl diphosphate biosynthesis; methylerythritol phosphate degradation; MEP degradation; deoxyxylulose phosphate pathway; DOXP pathway; Rohmer pathway; isopentenyl diphosphate biosynthesis -- mevalonate-independent; nonmevalonate isoprenoid pathway; MEP pathway
Pathway class: Methylerythritol Phosphate Pathways
Linked pathways: 3-methylbut-3-en-1-yl diphosphate -> geranyl diphosphate biosynthesis -> Polyprenyl Biosynthesis; prenyl diphosphate -> geranyl diphosphate biosynthesis; D-glyceraldehyde 3-phosphate -> Glycolysis; pyruvate -> Glycolysis
Evidence in the reference record: experimental

Summary (from the reference record of this pathway):
General Information: The biosynthesis of isopentenyl diphosphate (IPP) occurs via two distinct routes: the mevalonate pathway I (MVA pathway) and the methylerythritol phosphate pathway I (MEP pathway, this pathway). In the former, IPP is synthesized from the condensation of three acetyl-CoA molecules; in contrast, in the MEP pathway IPP is synthesized via the condensation of pyruvate and D-glyceraldehyde 3-phosphate. For many years, the MVA pathway was considered to be the sole source of IPP in all living organisms, however, several inconsistencies led to the discovery of the MEP pathway in bacteria and plants. In plants the MVA pathway is located in the cytosol whilst the MEP pathway is found in plastids. In addition to the plastids of plants, the MEP pathway is present in many bacteria. However, it is not present in mammals.

Reaction steps:
1. H+ + pyruvate + D-glyceraldehyde 3-phosphate => 1-deoxy-D-xylulose 5-phosphate + CO2 (EC 2.2.1.7; DXS-RXN)
   no enzyme is linked to this step in the database
2. 1-deoxy-D-xylulose 5-phosphate + NADPH + H+ => 2-C-methyl-D-erythritol 4-phosphate + NADP+ (EC 1.1.1.267; DXPREDISOM-RXN)
   enzyme: 1-DEOXY-D-XYLULOSE 5-PHOSPHATE REDUCTOISOMERASE, encoded by SGNU270962, SGNU270961, SGNU270963
3. H+ + 2-C-methyl-D-erythritol 4-phosphate + CTP => 4-(cytidine 5'-diphospho)-2-C-methyl-D-erythritol + diphosphate (EC 2.7.7.60; 2.7.7.60-RXN)
   enzyme: 4-diphosphocytidyl-2-C-methyl-D-erythritol synthase, encoded by SGNU298514
4. 4-(cytidine 5'-diphospho)-2-C-methyl-D-erythritol + ATP => H+ + 2-phospho-4-(cytidine 5'-diphospho)-2-C-methyl-D-erythritol + ADP (EC 2.7.1.148; 2.7.1.148-RXN)
   no enzyme is linked to this step in the database
5. 2-phospho-4-(cytidine 5'-diphospho)-2-C-methyl-D-erythritol => 2-C-methyl-D-erythritol-2,4-cyclodiphosphate + CMP (EC 4.6.1.12; RXN0-302)
   no enzyme is linked to this step in the database
6. 2-C-methyl-D-erythritol-2,4-cyclodiphosphate + a reduced flavodoxin => (E)-4-hydroxy-3-methylbut-2-en-1-yl diphosphate + an oxidized flavodoxin + H2O + H+ (EC 1.17.7.3; RXN-15878)
   no enzyme is linked to this step in the database
7. (E)-4-hydroxy-3-methylbut-2-en-1-yl diphosphate + a reduced flavodoxin => 3-methylbut-3-en-1-yl diphosphate + an oxidized flavodoxin + H2O (EC 1.17.7.4; RXN-24044)
   no enzyme is linked to this step in the database
8. 3-methylbut-3-en-1-yl diphosphate <=> prenyl diphosphate (EC 5.3.3.2; IPPISOM-RXN)
   enzyme: isopentenyl diphosphate dimethylallyl diphosphate isomerase, encoded by SGNU269369, SGNU269371
9. (E)-4-hydroxy-3-methylbut-2-en-1-yl diphosphate + a reduced flavodoxin => prenyl diphosphate + an oxidized flavodoxin + H2O (EC 1.17.7.4; RXN-24043)
   no enzyme is linked to this step in the database
   follows step 6

Genes (6): SGNU270962, SGNU270961, SGNU270963, SGNU298514, SGNU269369, SGNU269371
